Phenylacetate degradation in Embleya hyalina

Class: Aromatic compound metabolism. Proteins placed by automatic annotation (unreviewed entries).

Member: phenylacetate--CoA ligase (EC 6.2.1.30). Genes: paaK_2 (EHYA_06782, A0A401YWX7)
  2-phenylacetate + ATP + CoA = phenylacetyl-CoA + AMP + diphosphate [RHEA:20956]
